Path2Models BMID000000140895: Lysine biosynthesis
Organism: Caldicellulosiruptor kristjanssonii (strain ATCC 700853 / DSM 12137 / I77R1B)
17 reactions and 22 genes.
The model assigns no subsystems; reactions are grouped by the KEGG pathway of their KEGG reaction, so a group may be only a fragment of its pathway. Arrows are two-way because the pipeline did not curate directions.

- ATP + L-aspartate(1-) ⇌ 4-phosphonato-L-aspartic acid(2-) + ADP in the intracellular. ATP:L-aspartate 4-phosphotransferase (EC 2.7.2.4), encoded by Calkr_0742 or MetaCyc_GI3P_764_MONOMER.
- H(+) + 4-phosphonato-L-aspartic acid(2-) + NADPH ⇌ L-aspartate 4-semialdehyde + NADP(+) + phosphate in the intracellular. L-Aspartate-4-semialdehyde:NADP+ oxidoreductase (phosphorylating) (EC 1.2.1.11), encoded by Calkr_1117 or MetaCyc_GI3P_1142_MONOMER.
- H(+) + NADH(2-) + L-aspartate 4-semialdehyde ⇌ L-homoserine zwitterion + NAD(+) in the intracellular. L-Homoserine:NAD+ oxidoreductase (EC 1.1.1.3), encoded by Calkr_0744.
- H(+) + L-aspartate 4-semialdehyde + NADPH ⇌ L-homoserine zwitterion + NADP(+) in the intracellular. L-homoserine:NADP+ oxidoreductase (EC 1.1.1.3), encoded by Calkr_0744 or MetaCyc_GI3P_766_MONOMER.
- H(+) + NADPH + (S)-2,3-dihydrodipicolinate ⇌ (S)-2,3,4,5-tetrahydrodipicolinate(2-) + NADP(+) in the intracellular. 2,3,4,5-Tetrahydrodipicolinate:NADP+ oxidoreductase (EC 1.3.1.26), encoded by Calkr_1115.
- H(+) + H2O + (S)-2,3,4,5-tetrahydrodipicolinate(2-) + L-glutamate ⇌ 2-oxoglutarate + (2S,6S)-2,6-diaminopimelic acid dizwitterion in the intracellular. LL-2,6-diaminoheptanedioate:2-oxoglutarate aminotransferase (EC 2.6.1.83), encoded by Calkr_0553.
- succinate(2-) + (2S,6S)-2,6-diaminopimelic acid dizwitterion ⇌ N-(3-carboxylatopropionyl)-LL-2,6-diaminopimelate(2-) + H2O in the intracellular. N-Succinyl-LL-2,6-diaminoheptanedioate amidohydrolase (EC 3.5.1.18), encoded by Calkr_2231.
- L-2-succinylamino-6-oxoheptanedioate(3-) + L-glutamate ⇌ N-(3-carboxylatopropionyl)-LL-2,6-diaminopimelate(2-) + 2-oxoglutarate in the intracellular. N-Succinyl-L-2,6-diaminoheptanedioate:2-oxoglutarate amino-transferase (EC 2.6.1.17), encoded by Calkr_0836.
- (2S,6S)-2,6-diaminopimelic acid dizwitterion ⇌ meso-2,6-diaminopimelic acid dizwitterion in the intracellular. LL-2,6-Diaminoheptanedioate 2-epimerase (EC 5.1.1.7), encoded by Calkr_0465 or MetaCyc_GI3P_479_MONOMER.
- H(+) + meso-2,6-diaminopimelic acid dizwitterion ⇌ CO(2) + L-lysinium(1+) in the intracellular. meso-2,6-diaminoheptanedioate carboxy-lyase (L-lysine-forming) (EC 4.1.1.20), encoded by Calkr_1922 or MetaCyc_GI3P_1967_MONOMER.
- H(+) + UDP-N-acetylmuramoyl-L-alanyl-D-gamma-glutamyl-meso-2,6-diaminoheptanedioate(4-) + ADP + phosphate ⇌ ATP + meso-2,6-diaminopimelic acid dizwitterion + UDP-N-acetylmuramoyl-L-alanyl-D-glutamate(4-) in the intracellular. UDP-N-acetylmuramoyl-L-alanyl-D-glutamate:(L)-meso-2,6-diaminoheptanedioate gamma-ligase (ADP-forming) (EC 6.3.2.13), encoded by Calkr_1940 or MetaCyc_GI3P_1985_MONOMER.
- acetate + (2S,6S)-2,6-diaminopimelic acid dizwitterion ⇌ N-acetyl-LL-2,6-diaminopimelate(1-) + H2O in the intracellular. N6-Acetyl-LL-2,6-diaminoheptanedioate amidohydrolase (EC 3.5.1.47), encoded by MetaCyc_GI3P_812_MONOMER.
- H(+) + NADH(2-) + (S)-2,3-dihydrodipicolinate ⇌ (S)-2,3,4,5-tetrahydrodipicolinate(2-) + NAD(+) in the intracellular. 2,3,4,5-Tetrahydrodipicolinate:NAD+ oxidoreductase (EC 1.3.1.26), encoded by Calkr_1115.
- H(+) + H2O + (S)-2,3,4,5-tetrahydrodipicolinate(2-) ⇌ (S)-2-amino-6-oxopimelate in the intracellular. R04336 (EC 3.5.99.-), no gene assigned.
- pyruvate + L-aspartate 4-semialdehyde ⇌ H(+) + H2O + (4S)-4-hydroxy-2,3,4,5-tetrahydro-(2S)-dipicolinate in the intracellular. L-aspartate-4-semialdehyde hydro-lyase [adding pyruvate and cyclizing; (2S,4S)-4-hydroxy-2,3,4,5-tetrahydrodipicolinate-forming] (EC 4.3.3.-, 4.3.3.7), encoded by Calkr_1116 or MetaCyc_GI3P_1141_MONOMER.
- H(+) + UDP-N-acetylmuramoyl-L-alanyl-D-glutamyl-6-carboxy-L-lysyl-D-alanyl-D-alanine + ADP + phosphate ⇌ UDP-N-acetylmuramoyl-L-alanyl-D-gamma-glutamyl-meso-2,6-diaminoheptanedioate(4-) + ATP + D-alanyl-D-alanine in the intracellular. UDP-N-acetylmuramoyl-L-alanyl-D-glutamyl-meso-2,6-diaminoheptanedioate:D-alanyl-D-alanine ligase(ADP-forming) (EC 6.3.2.10, 6.3.2.15), encoded by Calkr_1939 or MetaCyc_GI3P_1984_MONOMER.
- H2O + but-1-ene-1,2,4-tricarboxylate ⇌ (2R)-homocitrate in the intracellular. 2-Hydroxybutane-1,2,4-tricarboxylate hydro-lyase (EC 4.2.1.114, 4.2.1.36, 4.2.1.79), encoded by Calkr_1786.